Organism: Streptomyces asoensis. Proteins placed by automatic annotation (unreviewed entries).

Sub-pathway: CDP-diacylglycerol from sn-glycerol 3-phosphate
Step 3 of 3: phosphatidate cytidylyltransferase (EC 2.7.7.41). Genes: G9272_32415 (A0A6M4WXT2)
  a 1,2-diacyl-sn-glycero-3-phosphate + CTP + H(+) = a CDP-1,2-diacyl-sn-glycerol + diphosphate [RHEA:16229]

Pathway: CDP-diacylglycerol biosynthesis (phospholipid metabolism) in Streptomyces asoensis.
